Protoporphyrin-IX biosynthesis in Cupriavidus gilardii J11

Class: Porphyrin-containing compound metabolism. Proteins placed by automatic annotation (unreviewed entries).

Sub-pathway: 5-aminolevulinate from L-glutamyl-tRNA(Glu)
Step 1 of 2: glutamyl-tRNA reductase (EC 1.2.1.70). Genes: hemA (L602_003400000230, A0A562BCQ2)
  (S)-4-amino-5-oxopentanoate + tRNA(Glu) + NADP(+) = L-glutamyl-tRNA(Glu) + NADPH + H(+) [RHEA:12344]
Step 2 of 2: glutamate-1-semialdehyde 2,1-aminomutase (EC 5.4.3.8). Genes: hemL (L602_004500000070, A0A562B7M4)
  (S)-4-amino-5-oxopentanoate = 5-aminolevulinate [RHEA:14265]

Sub-pathway: coproporphyrinogen-III from 5-aminolevulinate
Step 1 of 4: porphobilinogen synthase (EC 4.2.1.24). Genes: L602_003000000310 (A0A562BEH7)
  2 5-aminolevulinate = porphobilinogen + 2 H2O + H(+) [RHEA:24064]
Step 2 of 4: hydroxymethylbilane synthase (EC 2.5.1.61). Genes: hemC (L602_002000000520, A0A562BMJ1)
  4 porphobilinogen + H2O = hydroxymethylbilane + 4 NH4(+) [RHEA:13185]
Step 4 of 4: uroporphyrinogen decarboxylase (EC 4.1.1.37). Genes: hemE (L602_001400000460, A0A562BSE7)
  uroporphyrinogen III + 4 H(+) = coproporphyrinogen III + 4 CO2 [RHEA:19865]

Sub-pathway: protoporphyrinogen-IX from coproporphyrinogen-III (AdoMet route)
Step 1 of 1: coproporphyrinogen dehydrogenase (EC 1.3.98.3). Genes: L602_001400000560 (A0A562BSF4)
  coproporphyrinogen III + 2 S-adenosyl-L-methionine = protoporphyrinogen IX + 2 5'-deoxyadenosine + 2 L-methionine + 2 CO2 [RHEA:15425]

Sub-pathway: protoporphyrinogen-IX from coproporphyrinogen-III (O2 route)
Step 1 of 1: coproporphyrinogen oxidase (EC 1.3.3.3). Genes: hemF (L602_000700000980, A0A562B218)
  coproporphyrinogen III + O2 + 2 H(+) = protoporphyrinogen IX + 2 CO2 + 2 H2O [RHEA:18257]

Sub-pathway: protoporphyrin-IX from protoporphyrinogen-IX
Step 1 of 1. Genes: L602_000900000190 (A0A562B0K8)
  protoporphyrinogen IX + 3 A = protoporphyrin IX + 3 AH2 [RHEA:62000]
